Organism: Chara braunii
Source: MapMan bin assignment (PLAZA 5.0)

Genes assigned to this bin (1):
- CBR_g8701

MapMan bin: Lipid metabolism > lipid degradation > sphingolipid degradation > ceramidase activities > neutral ceramidase (NCER)
Identifier: 5.7.5.2.1
Parent bin: Lipid metabolism > lipid degradation > sphingolipid degradation > ceramidase activities
